# ABC transporters - Exiguobacterium profundum
KEGG pathway epf02010
Organism: Exiguobacterium profundum (Prokaryotes > Bacteria > Bacilli > Exiguobacterium)
The steps and any description are KEGG's general ones. This genome's genes are matched to them by orthology.
Class: Environmental Information Processing > Membrane transport

Interactions and regulation (reference wiring, genes placed by orthology)
Orthophosphate is linked to the complex of pstB + pstA + pstC + OE059_06045 [pstS] (relation type not given).
Teichoic acid is linked to OE059_03390 [tagG] (relation type not given).
Hemine is linked to the complex of OE059_07240 [hrtA] + OE059_07245 [hrtB] (relation type not given).
Spermidine/Putrescine is linked to the complex of OE059_11670 [potA] + OE059_11665 [potB] + OE059_11660 [potC] + OE059_11655 [potD] (relation type not given).
Fe3+ is linked to the complex of OE059_14120 [afuC] + OE059_14125 [afuB] + OE059_14130 [afuA] (relation type not given).
L-Cystine is linked to the complex of OE059_07535 [tcyB]/OE059_11380 [tcyB] + OE059_07530 [tcyA]/OE059_11385 [tcyA] (relation type not given).
L-Arginine/L-Lysine/L-Histidine is linked to the complex of OE059_08315 [artP] + OE059_06385 [artQ] + OE059_06390 [artR] (relation type not given).
Maltose/Maltodextrin is linked to ugpC (relation type not given).
Betaine/Choline/L-Proline is linked to OE059_08415 [opuC] (relation type not given).
Galactose oligosaccharide/Cyclomaltodextrin/Maltodextrin is linked to the complex of ugpC + OE059_11065 [ganQ] + OE059_11070 [ganP] + OE059_11075 [cycB] (relation type not given).
Melibiose/Raffinose/Isomaltotriose is linked to ugpC (relation type not given).
Mannitol/D-Sorbitol is linked to ugpC (relation type not given).
D-Methionine is linked to the complex of OE059_04575 [metN]/OE059_07420 [metN]/OE059_14660 [metN] + OE059_04580 [metI]/OE059_07425 [metI]/OE059_14655 [metI] + OE059_04585 [metQ]/OE059_07415 [metQ]/OE059_14650 [metQ] (relation type not given).
Sucrose/Maltose/alpha,alpha-Trehalose is linked to ugpC (relation type not given).
Oligopeptide is linked to the complex of OE059_09930 [oppF] + OE059_09935 [oppD] + OE059_09940 [oppC] + OE059_09945 [oppB] + OE059_09950 [oppA] group (OE059_09950 [oppA], OE059_09965 [oppA], OE059_09970 [oppA], OE059_12390 [oppA]) (relation type not given).
Cellobiose is linked to the complex of ugpC + OE059_12895 [cebG] + OE059_12900 [cebF] + OE059_12905 [cebE] (relation type not given).
alpha-1,5-L-Arabinobiose/alpha-1,5-L-Arabinotriose/alpha-1,5-L-Arabinotetraose is linked to ugpC (relation type not given).
Chitobiose is linked to ugpC (relation type not given).
Coelichelin/Fe-enterobactin is linked to the complex of OE059_02565 [fagD] + OE059_02570 [fepD] + OE059_02580 [fepC] + OE059_02575 [fepG] (relation type not given).
D-Glucose/D-Mannose is linked to ugpC (relation type not given).
Adenosine/Inosine/Uridine is linked to the complex of OE059_05695 [bmpA]/OE059_08785 [bmpA] + OE059_08770 [nupC] + OE059_08780 [nupA] + OE059_08775 [nupB] (relation type not given).
Zinc cation is linked to the complex of OE059_05975 [znuC] + OE059_05980 [znuB] + OE059_13570 [znuA] (relation type not given).
AI-2/D-Ribose/D-Xylose is linked to the complex of gguA + rbsC + rbsB/OE059_05940 [rbsB] (relation type not given).
Biotin is linked to OE059_06975 [bioY] (relation type not given).
Biotin is linked to the complex of OE059_00790 [ecfT]/OE059_07210 [ecfT] + OE059_00780 [ecfA1] + OE059_06975 [bioY] + OE059_00785 [ecfA2] (relation type not given).
sn-Glycerol 3-phosphate is linked to the complex of OE059_02405 [ugpC] + OE059_02415 [ugpE] + OE059_02410 [ugpA] + OE059_02420 [ugpB] (relation type not given).

Genes
OE059_14130: Fe(3+) ABC transporter substrate-binding protein [K02012]
OE059_14125: iron ABC transporter permease [K02011]
OE059_14120: ABC transporter ATP-binding protein [K02010; EC 7.2.2.7]
OE059_11655: ABC transporter substrate-binding protein [K11069]
OE059_11660: ABC transporter permease [K11070]
OE059_11665: ABC transporter permease [K11071]
OE059_11670: ABC transporter ATP-binding protein [K11072; EC 7.6.2.11]
OE059_08415: ABC transporter permease/substrate-binding protein [K05845]
ugpC (OE059_11375): sn-glycerol-3-phosphate ABC transporter ATP-binding protein UgpC [K10112; EC 7.5.2.-]
OE059_11075: extracellular solute-binding protein [K15770]
OE059_11070: ABC transporter permease subunit [K15771]
OE059_11065: sugar ABC transporter permease [K15772]
OE059_12905: ABC transporter substrate-binding protein [K10240]
OE059_12900: sugar ABC transporter permease [K10241]
OE059_12895: carbohydrate ABC transporter permease [K10242]
OE059_05695: BMP family ABC transporter substrate-binding protein [K07335]
OE059_08785: BMP family protein [K07335]
OE059_08775: ABC transporter permease [K23535]
OE059_08770: ABC transporter permease [K23536]
OE059_08780: ABC transporter ATP-binding protein [K23537]
rbsB (OE059_01295): ribose ABC transporter substrate-binding protein RbsB [K10439]
OE059_05940: substrate-binding domain-containing protein [K10439]
rbsC (OE059_01290): ribose ABC transporter permease [K10440]
gguA (OE059_01285): sugar ABC transporter ATP-binding protein [K10441; EC 7.5.2.7]
rbsD (OE059_01280): D-ribose pyranase [K06726; EC 5.4.99.62]
OE059_02420: ABC transporter substrate-binding protein [K05813]
OE059_02410: sugar ABC transporter permease [K05814]
OE059_02415: carbohydrate ABC transporter permease [K05815]
OE059_02405: ABC transporter ATP-binding protein [K05816; EC 7.6.2.10]
OE059_06045: PstS family phosphate ABC transporter substrate-binding protein [K02040]
pstC (OE059_06050): phosphate ABC transporter permease subunit PstC [K02037]
pstA (OE059_06055): phosphate ABC transporter permease PstA [K02038]
pstB (OE059_06060): phosphate ABC transporter ATP-binding protein PstB [K02036; EC 7.3.2.1]
OE059_07530: transporter substrate-binding domain-containing protein [K02424]
OE059_11385: transporter substrate-binding domain-containing protein [K02424]
OE059_07535: amino acid ABC transporter permease [K10009]
OE059_11380: amino acid ABC transporter permease [K10009]
OE059_08315: transporter substrate-binding domain-containing protein [K23059]
OE059_06385: amino acid ABC transporter permease [K17077]
OE059_06390: amino acid ABC transporter ATP-binding protein [K23060; EC 7.4.2.1]
OE059_04585: MetQ/NlpA family ABC transporter substrate-binding protein [K02073]
OE059_07415: MetQ/NlpA family ABC transporter substrate-binding protein [K02073]
OE059_14650: MetQ/NlpA family ABC transporter substrate-binding protein [K02073]
OE059_04580: ABC transporter permease [K02072]
OE059_07425: ABC transporter permease [K02072]
OE059_14655: ABC transporter permease [K02072]
OE059_04575: methionine ABC transporter ATP-binding protein [K02071]
OE059_07420: ATP-binding cassette domain-containing protein [K02071]
OE059_14660: ATP-binding cassette domain-containing protein [K02071]
OE059_09950: peptide ABC transporter substrate-binding protein [K15580]
OE059_09965: peptide ABC transporter substrate-binding protein [K15580]
OE059_09970: peptide ABC transporter substrate-binding protein [K15580]
OE059_12390: peptide ABC transporter substrate-binding protein [K15580]
OE059_09945: ABC transporter permease [K15581]
OE059_09940: ABC transporter permease [K15582]
OE059_09935: ABC transporter ATP-binding protein [K15583]
OE059_09930: ABC transporter ATP-binding protein [K10823]
OE059_02565: iron-siderophore ABC transporter substrate-binding protein [K25286]
OE059_02570: iron ABC transporter permease [K23186]
OE059_02575: iron chelate uptake ABC transporter family permease subunit [K23187]
OE059_02580: ABC transporter ATP-binding protein [K23188; EC 7.2.2.17, 7.2.2.-]
OE059_13570: zinc ABC transporter substrate-binding protein [K09815]
OE059_05980: metal ABC transporter permease [K09816]
OE059_05975: metal ABC transporter ATP-binding protein [K09817; EC 7.2.2.20]
OE059_06975: biotin transporter BioY [K03523]
OE059_00790: energy-coupling factor transporter transmembrane protein EcfT [K16785]
OE059_07210: energy-coupling factor transporter transmembrane protein EcfT [K16785]
OE059_00780: energy-coupling factor transporter ATPase [K16786; EC 7.-.-.-]
OE059_00785: energy-coupling factor transporter ATPase [K16787; EC 7.-.-.-]
OE059_03390: ABC transporter permease [K09692]
OE059_07245: ABC transporter permease [K09813]
OE059_07240: ABC transporter ATP-binding protein [K09814; EC 7.6.2.-]
ftsX (OE059_04220): permease-like cell division protein FtsX [K09811]
ftsE (OE059_04215): cell division ATP-binding protein FtsE [K09812]
OE059_10590: ABC transporter permease [K16919]
OE059_10595: ABC transporter ATP-binding protein [K16921]
OE059_06830: ABC transporter transmembrane domain-containing protein [K18889]
OE059_11700: ABC transporter transmembrane domain-containing protein [K18889]
OE059_06835: ABC transporter ATP-binding protein/permease [K18890]
OE059_11695: ABC transporter ATP-binding protein/permease [K18890]
OE059_06940: ABC transporter ATP-binding protein/permease [K18104; EC 7.6.2.2]
OE059_11165: ABC transporter ATP-binding protein/permease [K18887]
OE059_11160: ABC transporter ATP-binding protein/permease [K18888]
cydC (OE059_01480): thiol reductant ABC exporter subunit CydC [K16012]
cydD (OE059_01475): thiol reductant ABC exporter subunit CydD [K16013]
msr(D) (OE059_03680): ABC-F type ribosomal protection protein Msr(D) [K18231]
